# Amino acid metabolism > biosynthesis > aspartate family > aspartate-derived amino acids > methionine > L-homocysteine S-methyltransferase activities

Organism: Cardamine hirsuta
Source: MapMan bin assignment (PLAZA 5.0)

Amino acid metabolism > biosynthesis > aspartate family > aspartate-derived amino acids > methionine > L-homocysteine S-methyltransferase activities > methyl-tetrahydrofolate-dependent methionine synthase (3):
- CARHR191860
- CARHR077850
- CARHR195200

Identifier: 4.1.2.2.6.2
Parent bin: Amino acid metabolism > biosynthesis > aspartate family > aspartate-derived amino acids > methionine
Child terms with annotated genes: Amino acid metabolism > biosynthesis > aspartate family > aspartate-derived amino acids > methionine > L-homocysteine S-methyltransferase activities > methyl-tetrahydrofolate-dependent methionine synthase (3)
